Pyruvate fermentation in Vagococcus penaei

Class: Fermentation. Proteins placed by automatic annotation (unreviewed entries).

Sub-pathway: formate from pyruvate
Step 1 of 1: formate C-acetyltransferase (EC 2.3.1.54). Genes: BW732_00370 (A0A1Q2D3B3)
  formate + acetyl-CoA = pyruvate + CoA [RHEA:11844]
